(R)-pantothenate biosynthesis in Kribbella antibiotica

Class: Cofactor biosynthesis. Proteins placed by automatic annotation (unreviewed entries).

Sub-pathway: (R)-pantoate from 3-methyl-2-oxobutanoate
Step 1 of 2: 3-methyl-2-oxobutanoate hydroxymethyltransferase (EC 2.1.2.11). Genes: panB (E1263_32155, A0A4R4YVG1)
  (6R)-5,10-methylene-5,6,7,8-tetrahydrofolate + 3-methyl-2-oxobutanoate + H2O = 2-dehydropantoate + (6S)-5,6,7,8-tetrahydrofolate [RHEA:11824]
Step 2 of 2: 2-dehydropantoate 2-reductase (EC 1.1.1.169). Genes: E1263_34080 (A0A4R4YR07), E1263_09720 (A0A4R4ZPP2)
  (R)-pantoate + NADP(+) = 2-dehydropantoate + NADPH + H(+) [RHEA:16233]

Sub-pathway: beta-alanine from L-aspartate
Step 1 of 1: aspartate 1-decarboxylase (EC 4.1.1.11). Genes: panD (E1263_17635, A0A4V6PE68)
  L-aspartate + H(+) = beta-alanine + CO2 [RHEA:19497]

Sub-pathway: (R)-pantothenate from (R)-pantoate and beta-alanine
Step 1 of 1: pantoate--beta-alanine ligase (AMP-forming) (EC 6.3.2.1). Genes: panC (E1263_01665, A0A4R4ZV39)
  (R)-pantoate + beta-alanine + ATP = (R)-pantothenate + AMP + diphosphate + H(+) [RHEA:10912]
